One subsystem of AGORA2 Staphylococcus epidermidis NIHLM039, a genome-scale metabolic model of Staphylococcus epidermidis NIHLM039, version 2.01: 11 reactions and 17 genes.

1. Phosphoacetylglucosamine Mutase, EC 5.4.2.3
   N-acetyl-D-glucosamine 6-phosphate(2-) <-> N-Acetyl-D-glucosamine 1-phosphate  (cytosol)
   Genes: HMPREF9985_RS10115 or WP_002458724.1

2. UDP-N-Acetylglucosamine Diphosphorylase, EC 2.7.7.23
   N-Acetyl-D-glucosamine 1-phosphate + H+ + UTP -> Diphosphate + UDP-N-acetyl-alpha-D-glucosamine(2-)  (cytosol)
   Genes: 979209.3.104_5_4.peg

3. UDP-N-acetylglucosamine 2-epimerase, EC 5.1.3.14
   UDP-N-acetyl-alpha-D-glucosamine(2-) <-> UDP-N-acetyl-D-mannosamine  (cytosol)
   Genes: wecB or HMPREF9985_RS10235

4. beta-1,4-N-acetylmannosaminyltransferase, EC 2.4.1.187
   UDP-N-acetyl-D-mannosamine + Undecaprenyl diphospho N-acetyl-glucosamine <-> N-Acetyl-beta-D-mannosaminyl-1,4-N-acetyl-D- glucosaminyldiphosphoundecaprenol + H+ + UDP  (cytosol)
   Genes: HMPREF9985_RS04695 or WP_002495310.1

5. UDP-N-acetyl-D-glucosamine 2-epimerase (Hydrolysis), EC 3.2.1.183, 5.1.3.14, 5.1.3.7
   H2O + UDP-N-acetyl-alpha-D-glucosamine(2-) <-> N-acetyl-D-mannosamine + H+ + UDP  (cytosol)
   Genes: wecB or HMPREF9985_RS10235

6. UDP-N-Acetylglucosamine 4-Epimerase, EC 5.1.3.7
   UDP-N-acetyl-alpha-D-glucosamine(2-) <-> UDP-N-acetyl-D-galactosamine(2-)  (cytosol)
   Genes: WP_002470428.1

7. UDP-N-acetylglucosamine 1-carboxyvinyltransferase (EC 2.5.1.7)
   Phosphoenolpyruvate + UDP-N-acetyl-alpha-D-glucosamine(2-) <-> phosphate + UDP-N-acetyl-3-O-(1-carboxyvinyl)-D-glucosamine  (cytosol)
   Genes: murA or HMPREF9985_RS10290 or HMPREF9985_RS10175 or EQW00_RS04090

8. N-Acetylglucosamine-6-Phosphate Deacetylase, EC 3.5.1.25
   N-acetyl-D-glucosamine 6-phosphate(2-) + H2O -> Acetate + D-Glucosamine 6-phosphate  (cytosol)
   Genes: WP_002499038.1 or HMPREF9985_RS04985

9. Glucosamine-6-Phosphate Deaminase, EC 3.5.99.6
   D-Glucosamine 6-phosphate + H2O -> D-Fructose 6-phosphate + Ammonium  (cytosol)
   Genes: HMPREF9985_RS04370 or nagB

10. Glutamine-Fructose-6-Phosphate Transaminase, EC 2.6.1.16
   D-Fructose 6-phosphate + L-glutamine -> D-Glucosamine 6-phosphate + L-glutamate  (cytosol)
   Genes: 979209.3.348.peg

11. UDPglucosamine 4-epimerase
   UDP-glucosamine <-> UDP-galactosamine  (cytosol)
   Genes: WP_002470428.1

Genes: HMPREF9985_RS10115, WP_002458724.1, WP_002499038.1, HMPREF9985_RS04985, WP_002470428.1, HMPREF9985_RS04370, nagB, 979209.3.348.peg, HMPREF9985_RS04695, WP_002495310.1, wecB, HMPREF9985_RS10235, murA, HMPREF9985_RS10290, HMPREF9985_RS10175, EQW00_RS04090, 979209.3.104_5_4.peg

Subsystem: Aminosugar metabolism